Chlorella Ohadii GEM (fayazsoleymani/c_ohadii_GEM): Amino sugar and nucleotide sugar metabolism
Organism: Chlorella ohadii
4 reactions and 8 genes.
The model file names no subsystems; reactions are grouped by the subsystem or pathway that their identifiers have in BiGG, VMH, KEGG or MetaCyc, so a group may be only a fragment of its pathway.

1. ATP:D-fructose 6-phosphotransferase (R03920)
   beta-D-fructofuranose + ATP => beta-D-Fructose 6-phosphate + ADP  (cytoplasm)
   Genes: KAI7840174.1 or KAI7846208.1

2. D-mannose-6-phosphate aldose-ketose-isomerase (R01819_r)
   beta-D-Fructose 6-phosphate => D-Mannose 6-phosphate  (cytoplasm)
   Genes: KAI7837538.1

3. NADH-cytochrome b5 reductase;NADH-dependent cytochrome b5 reductase_endoplasmicReticulum (CYTOCHROME-B5-REDUCTASE-RXN), EC 1.6.2.2
   2 FERRICYTOCHROME-B5 + NADH => 2 FERROCYTOCHROME-B5 + H+ + NAD+  (endoplasmicReticulum)
   Genes: KAI7836438.1 and KAI7837674.1 and KAI7840794.1
   KEGG R00100

4. alpha-D-Glucose 6-phosphate ketol-isomerase (R02740)
   ALPHA-GLC-6-P => beta-D-Fructose 6-phosphate  (cytoplasm)
   Genes: KAI7835527.1 and KAI7837397.1 Closed in the default model.